Plant reproduction > flowering > flowering modulation > FRI-C transcription effector complex > component FES1
Oryza sativa Japonica Group, MapMan bin assignment (MapMan store resource 541)

Identifier: 28.1.3.4.4
Parent bin: Plant reproduction > flowering > flowering modulation > FRI-C transcription effector complex

Genes assigned to this bin (4):
LOC4332056, LOC4333281, LOC4339210, LOC4344611
